1,6-anhydro-N-acetylmuramate degradation in Erwinia billingiae Eb661

Class: Amino-sugar metabolism. Proteins placed by automatic annotation (unreviewed entries).

Member: anhydro-N-acetylmuramic acid kinase (EC 2.7.1.170). Genes: anmK (EbC_19300, D8MRK4)
  1,6-anhydro-N-acetyl-beta-muramate + ATP + H2O = N-acetyl-D-muramate 6-phosphate + ADP + H(+) [RHEA:24952]
Member: N-acetylmuramic acid 6-phosphate etherase (EC 4.2.1.126). Genes: murQ (EbC_34050, D8MVS9)
  N-acetyl-D-muramate 6-phosphate + H2O = N-acetyl-D-glucosamine 6-phosphate + (R)-lactate [RHEA:26410]
